A KEGG organism pathway
Organism: Fulvia fulva (Eukaryotes > Fungi > Ascomycetes > Dothideomycetes)
Projected from a reference pathway through KEGG orthologs, so not all of it need apply to this organism.

Interactions and regulation (reference wiring, genes placed by orthology)
* Key: -> activation, -| inhibition, => induced expression, =| repressed expression, --- binding, -+- dissociation, ..> indirect effect, -/- lost interaction, ... state change.
* CLAFUR5_01224 [VAMP4] -> CLAFUR5_01689 [STX1B_2_3]/CLAFUR5_01769 [STX1B_2_3]
* CLAFUR5_01224 [VAMP4] -> the complex of CLAFUR5_05403 [STX16] + CLAFUR5_07212 [TLG1] + CLAFUR5_01917 [VTI1]
* CLAFUR5_09971 [YKT6] -> the complex of CLAFUR5_01917 [VTI1] + CLAFUR5_11320 [STX8]/CLAFUR5_00764 [VAM7]
* CLAFUR5_02635 [BET1]/CLAFUR5_00840 [BET1] -> the complex of CLAFUR5_02535 [SEC22] + CLAFUR5_02774 [GOSR2] + CLAFUR5_14605 [STX5]
* CLAFUR5_02535 [SEC22] -> CLAFUR5_08039 [SEC20]

Genes
* CLAFUR5_01689: uncharacterized protein [K08486]
* CLAFUR5_01769: uncharacterized protein [K08486]
* CLAFUR5_05403: t-SNARE affecting a late Golgi compartment protein 2 [K08489]
* CLAFUR5_14605: Integral membrane protein sed5 [K08490]
* CLAFUR5_01917: Vesicle transport V-SNARE protein vti1 [K08493]
* CLAFUR5_01532: Golgi SNAP receptor complex member 1 [K08495]
* CLAFUR5_02774: uncharacterized protein [K08496]
* CLAFUR5_08039: uncharacterized protein [K08497]
* CLAFUR5_07212: t-SNARE affecting a late Golgi compartment protein 1 [K08499]
* CLAFUR5_11320: uncharacterized protein [K08501]
* CLAFUR5_00764: Vacuolar morphogenesis protein 7 [K08502]
* CLAFUR5_02635: uncharacterized protein [K08504]
* CLAFUR5_00840: uncharacterized protein [K08504]
* CLAFUR5_01224: Synaptobrevin 2 [K08513]
* CLAFUR5_10801: Vesicle-associated membrane protein [K08515]
* CLAFUR5_09971: Synaptobrevin [K08516]
* CLAFUR5_02535: uncharacterized protein [K08517]

The pathway described above: SNARE interactions in vesicular transport - Fulvia fulva
KEGG pathway ffu04130
Class: Genetic Information Processing > Folding, sorting and degradation
